Organism: Poecilia reticulata. Proteins placed by automatic annotation (unreviewed entries).

Sub-pathway: betaine aldehyde from choline (cytochrome c reductase route)
Step 1 of 1: choline dehydrogenase (EC 1.1.99.1). Genes: ENSPREG00000000622.1 (A0A3P9MUC0)
  choline + A = betaine aldehyde + AH2 [RHEA:17433]

Pathway: betaine biosynthesis via choline pathway (amine and polyamine biosynthesis) in Poecilia reticulata.
